Organism: Jatropha curcas

Inferred computationally, by protein orthology, from the curated rice pathway; names of forms and residue numbers follow that pathway's proteins.

Steps:

(1) ribose-phosphate diphosphokinase
Inputs: ATP + R5P
Outputs: AMP + PRPP
Compartment: cytosol
Enzyme or catalyst: ribose phosphate diphosphokinase, ribose phosphate diphosphokinase activity (EC 2.7.6.1)
Where:
  R5P = D-ribofuranose 5-phosphate(2-)
  PRPP = 5-O-phosphonato-alpha-D-ribofuranosyl diphosphate(5-)
  ribose phosphate diphosphokinase = any of JcCB0037821.10, JcCB0059751.10, Homologues of phosphoribosyl transferase (LOC_OS02G03540.1)
  Homologues of phosphoribosyl transferase (LOC_OS02G03540.1) = any of JcCB0053361.20, JcCB0059751.10

Members (3): JcCB0037821.10, JcCB0053361.20, JcCB0059751.10

Name of the pathway: PRPP biosynthesis I
Plant Reactome R-JCU-1119278

Part of: Nucleotide metabolism